O-Antigen nucleotide sugar biosynthesis - Rissa tridactyla (black-legged kittiwake)
KEGG pathway rtd00541
Organism: Rissa tridactyla (black-legged kittiwake) (Eukaryotes > Animals > Birds > other Neoaves)
Derived from the reference map by orthology, which does not show that the pathway is active here.
Class: Metabolism > Glycan biosynthesis and metabolism

CMP-Neu5Ac/Neu5Gc biosynthesis, animals, UDP-GlcNAc => CMP-Neu5Ac => CMP-Neu5Gc (module M00955, complete in this genome):
(1) UDP-N-acetyl-alpha-D-glucosamine => N-Acetyl-D-mannosamine. UDP-N-acetyl-alpha-D-glucosamine + H2O <=> N-Acetyl-D-mannosamine + UDP (R00414, EC 3.2.1.183). Catalysed by bifunctional UDP-N-acetylglucosamine 2-epimerase / N-acetylmannosamine kinase: GNE (128902323).
(2) N-Acetyl-D-mannosamine => N-Acetyl-D-mannosamine 6-phosphate. ATP + N-Acetyl-D-mannosamine <=> ADP + N-Acetyl-D-mannosamine 6-phosphate (R02705, EC 2.7.1.60). Catalysed by bifunctional UDP-N-acetylglucosamine 2-epimerase / N-acetylmannosamine kinase: GNE.
(3) N-Acetyl-D-mannosamine 6-phosphate <=> N-Acetylneuraminate 9-phosphate. N-Acetylneuraminate 9-phosphate + Orthophosphate <=> N-Acetyl-D-mannosamine 6-phosphate + Phosphoenolpyruvate + H2O (R04435, EC 2.5.1.56, 2.5.1.57). Catalysed by sialic acid synthase: NANS (128902703).
(4) N-Acetylneuraminate 9-phosphate => N-Acetylneuraminate. N-Acetylneuraminate 9-phosphate + H2O <=> N-Acetylneuraminate + Orthophosphate (R01805, EC 3.1.3.29). Catalysed by N-acylneuraminate-9-phosphatase: NANP (128907646).
(5) N-Acetylneuraminate <=> CMP-N-acetylneuraminate. CTP + N-Acetylneuraminate <=> Diphosphate + CMP-N-acetylneuraminate (R01117, EC 2.7.7.43). Catalysed by N-acylneuraminate/3-deoxy-D-glycero-D-galacto-nononate cytidylyltransferase: CMAS (128918969).
(6) CMP-N-acetylneuraminate => CMP-N-glycoloylneuraminate. Reaction R01115. No gene is listed for this step.

GDP-L-Fuc biosynthesis, GDP-Man => GDP-L-Fuc (module M01016, complete in this genome):
(1) GDP-mannose => GDP-4-dehydro-6-deoxy-D-mannose. GDP-mannose <=> GDP-4-dehydro-6-deoxy-D-mannose + H2O (R00888, EC 4.2.1.47). Catalysed by GDPmannose 4,6-dehydratase: GMDS (128905010).
(2) GDP-4-dehydro-6-deoxy-D-mannose => GDP-L-fucose. GDP-L-fucose + NADP+ <=> GDP-4-dehydro-6-deoxy-D-mannose + NADPH + H+ (R05692, EC 1.1.1.271). Catalysed by GDP-L-fucose synthase: GFUS (128905778).

Further reactions:
* UDP-glucose => UDP-glucuronate. UDP-glucose + H2O + 2 NAD+ <=> UDP-glucuronate + 2 NADH + 2 H+ (R00286, EC 1.1.1.22). Catalysed by UDPglucose 6-dehydrogenase: UGDH (128909838).
* dTDP-glucose => dTDP-4-oxo-6-deoxy-D-glucose. dTDP-glucose <=> dTDP-4-oxo-6-deoxy-D-glucose + H2O (R06513, EC 4.2.1.46). Catalysed by dTDP-glucose 4,6-dehydratase: TGDS (128905675).
* D-Mannose 6-phosphate => 3-Deoxy-D-glycero-D-galacto-non-2-ulopyranosonate 9-phosphate. Phosphoenolpyruvate + D-Mannose 6-phosphate + H2O <=> 3-Deoxy-D-glycero-D-galacto-non-2-ulopyranosonate 9-phosphate + Orthophosphate (R11439, EC 2.5.1.132). Catalysed by sialic acid synthase: NANS.
* 3-Deoxy-D-glycero-D-galacto-non-2-ulopyranosonate => CMP-3-deoxy-D-glycero-D-galacto-non-2-ulopyranosonate. CTP + 3-Deoxy-D-glycero-D-galacto-non-2-ulopyranosonate <=> Diphosphate + CMP-3-deoxy-D-glycero-D-galacto-non-2-ulopyranosonate (R11441, EC 2.7.7.92). Catalysed by N-acylneuraminate/3-deoxy-D-glycero-D-galacto-nononate cytidylyltransferase: CMAS.
* D-Mannose 1-phosphate <=> GDP-mannose. GTP + D-Mannose 1-phosphate <=> Diphosphate + GDP-mannose (R00885, EC 2.7.7.13). Catalysed by mannose-1-phosphate guanylyltransferase: GMPPA (128913005), GMPPB (128915633).
* N-Glycoloyl-neuraminate <=> CMP-N-glycoloylneuraminate. CTP + N-Glycoloyl-neuraminate <=> Diphosphate + CMP-N-glycoloylneuraminate (R04215, EC 2.7.7.43). Catalysed by N-acylneuraminate/3-deoxy-D-glycero-D-galacto-nononate cytidylyltransferase: CMAS.
* Ferricytochrome b5 => Ferrocytochrome b5. NADH + 2 Ferricytochrome b5 <=> NAD+ + 2 Ferrocytochrome b5 + H+ (R00100, EC 1.6.2.2). Catalysed by cytochrome-b5 reductase: 128903589, 128906800, 128908306, CYB5R5 (128913888).
* N-Acetylneuraminate => N-Acetyl-D-mannosamine. N-Acetylneuraminate <=> N-Acetyl-D-mannosamine + Pyruvate (R01811, EC 4.1.3.3). Catalysed by N-acetylneuraminate lyase: NPL (128913509).
* D-Glucose 1-phosphate <=> UDP-glucose. UTP + D-Glucose 1-phosphate <=> Diphosphate + UDP-glucose (R00289, EC 2.7.7.9). Catalysed by UTP--glucose-1-phosphate uridylyltransferase: UGP2 (128906707).
* N-Acetyl-alpha-D-glucosamine 1-phosphate => UDP-N-acetyl-alpha-D-glucosamine. UTP + N-Acetyl-alpha-D-glucosamine 1-phosphate <=> Diphosphate + UDP-N-acetyl-alpha-D-glucosamine (R00416, EC 2.7.7.23). Catalysed by UDP-N-acetylglucosamine/UDP-N-acetylgalactosamine diphosphorylase: UAP1 (128913414), UAP1L1 (128917588).

Modules complete in this genome:
* CMP-Neu5Ac/Neu5Gc biosynthesis, animals, UDP-GlcNAc => CMP-Neu5Ac => CMP-Neu5Gc (M00955)
* GDP-L-Fuc biosynthesis, GDP-Man => GDP-L-Fuc (M01016)
